Riboflavin biosynthesis in Rhizobium skierniewicense

Class: Cofactor biosynthesis. Proteins placed by automatic annotation (unreviewed entries).

Sub-pathway: 2-hydroxy-3-oxobutyl phosphate from D-ribulose 5-phosphate
Step 1 of 1: 3,4-dihydroxy-2-butanone-4-phosphate synthase (EC 4.1.99.12). Genes: ribB (GGQ73_000921, A0A7W6C555), ribB (GGQ73_001197, A0A7W6C6E6)
  D-ribulose 5-phosphate = (2S)-2-hydroxy-3-oxobutyl phosphate + formate + H(+) [RHEA:18457]

Sub-pathway: 5-amino-6-(D-ribitylamino)uracil from GTP
Step 1 of 4: GTP cyclohydrolase II (EC 3.5.4.25). Genes: ribA (GGQ73_004621, A0A7W6CK88)
  GTP + 4 H2O = 2,5-diamino-6-hydroxy-4-(5-phosphoribosylamino)-pyrimidine + formate + 2 phosphate + 3 H(+) [RHEA:23704]
Step 2 of 4: diaminohydroxyphosphoribosylaminopyrimidine deaminase (EC 3.5.4.26); 5-amino-6-(5-phosphoribosylamino)uracil reductase (EC 1.1.1.193). Genes: GGQ73_001783 (A0A7W6C515)
  2,5-diamino-6-hydroxy-4-(5-phosphoribosylamino)-pyrimidine + H2O + H(+) = 5-amino-6-(5-phospho-D-ribosylamino)uracil + NH4(+) [RHEA:21868]
  5-amino-6-(5-phospho-D-ribitylamino)uracil + NADP(+) = 5-amino-6-(5-phospho-D-ribosylamino)uracil + NADPH + H(+) [RHEA:17845]

Sub-pathway: riboflavin from 2-hydroxy-3-oxobutyl phosphate and 5-amino-6-(D-ribitylamino)uracil
Step 1 of 2: 6,7-dimethyl-8-ribityllumazine synthase (EC 2.5.1.78). Genes: ribH (GGQ73_001785, A0A7W6C534)
  (2S)-2-hydroxy-3-oxobutyl phosphate + 5-amino-6-(D-ribitylamino)uracil = 6,7-dimethyl-8-(1-D-ribityl)lumazine + phosphate + 2 H2O + H(+) [RHEA:26152]
